Folate biosynthesis in Alcaligenes faecalis ZD02

Genome GCF_000967305.2 (Betaproteobacteria); 7 of 9 orthologous groups present.

- FolE2, GTP cyclohydrolase II (COG1469; EC 3.5.4.16): UZ73_RS05110 (WP_045931111.1, 267 aa), UZ73_RS17190 (WP_045931540.1, 313 aa)
  GTP + H2O = 7,8-dihydroneopterin 3'-triphosphate + formate + H(+)
- NIF3, GTP cyclohydrolase II (COG0327; EC 3.5.4.16): UZ73_RS11485 (WP_045929393.1, 340 aa), UZ73_RS12070 (WP_045929462.1, 258 aa)
  GTP + H2O = 7,8-dihydroneopterin 3'-triphosphate + formate + H(+)
- FolB, Dihydroneopterin aldolase (COG1539; EC 4.1.2.25): UZ73_RS12815 (WP_045929803.1, 119 aa)
  7,8-dihydroneopterin = 6-hydroxymethyl-7,8-dihydropterin + glycolaldehyde
- FolK, 7,8-dihydro-6-hydroxymethylpterin-pyrophosphokinase (COG0801; EC 2.7.6.3): UZ73_RS06470 (WP_045931185.1, 150 aa)
  6-hydroxymethyl-7,8-dihydropterin + ATP = (7,8-dihydropterin-6-yl)methyl diphosphate + AMP + H(+)
- FolP, Dihydropteroate synthase (COG0294; EC 2.5.1.15): UZ73_RS06175 (WP_042483785.1, 280 aa)
  (7,8-dihydropterin-6-yl)methyl diphosphate + 4-aminobenzoate = 7,8-dihydropteroate + diphosphate
- FolC, Folylpolyglutamate synthase/Dihydrofolate synthase (COG0285; EC 6.3.2.12;EC 6.3.2.17): UZ73_RS00490 (WP_045929908.1, 463 aa)
  7,8-dihydropteroate + L-glutamate + ATP = 7,8-dihydrofolate + ADP + phosphate + H(+); (6S)-5,6,7,8-tetrahydrofolyl-(gamma-L-Glu)(n) + L-glutamate + ATP = (6S)-5,6,7,8-tetrahydrofolyl-(gamma-L-Glu)(n+1) + ADP + phosphate + H(+)
- FolA, Dihydrofolate reductase (COG0262; EC 1.5.1.3): UZ73_RS07895 (WP_045930822.1, 165 aa), UZ73_RS17350 (WP_045931517.1, 178 aa)
  (6S)-5,6,7,8-tetrahydrofolate + NADP(+) = 7,8-dihydrofolate + NADPH + H(+)
Not found in this genome: FolE (COG0302), PhoA (COG1785)
